# Protein biosynthesis > ribosome biogenesis > small ribosomal subunit (SSU) > SSU proteome > component RPS11

Organism: Brachypodium distachyon
Source: MapMan bin assignment (PLAZA 5.0)

Genes assigned to this bin (3):
- LOC100824210 (40S ribosomal protein S11)
- LOC100832014 (40S ribosomal protein S11)
- LOC100834521 (40S ribosomal protein S11)

Identifier: 17.1.3.1.12
Parent bin: Protein biosynthesis > ribosome biogenesis > small ribosomal subunit (SSU) > SSU proteome
